TCA cycle VII (acetate-producers) in Scytosiphon promiscuus
Subsystem of 16bestgem Scytosiphon promiscuus MALE, a genome-scale metabolic model of Scytosiphon promiscuus. It holds 4 reactions and 18 genes.

1. Citrate oxaloacetate-lyase ((pro-3S)-CH2COO- -> acetyl-CoA)
   acetyl-CoA + H2O + oxaloacetate → citrate + coenzyme A + H+  (cytosol)
   Genes: (S_promiscuus_M_contig7_17073_1) or (S_promiscuus_M_contig2_5413_1)

2. (S)-Malate hydro-lyase
   (S)-malate ⇌ fumarate + H2O  (cytosol)
   Genes: (S_promiscuus_M_contig38_11667_1) or (S_promiscuus_M_contig3_9475_1) or (S_promiscuus_M_contig25_7279_1) or (S_promiscuus_M_contig49_14146_1) or (S_promiscuus_M_contig107_1333_1 and S_promiscuus_M_contig25_7280_1 and S_promiscuus_M_contig25_7277_1 and S_promiscuus_M_contig25_7276_1 and S_promiscuus_M_contig14_2712_1 and S_promiscuus_M_contig107_1329_1) or (S_promiscuus_M_contig107_1333_1 and S_promiscuus_M_contig25_7280_1 and S_promiscuus_M_contig25_7277_1 and S_promiscuus_M_contig25_7276_1 and S_promiscuus_M_contig14_2712_1 and S_promiscuus_M_contig107_1329_1 and S_promiscuus_M_contig25_7279_1)

3. RXN-14971
   an electron-transfer quinone + succinate ⇌ an electron-transfer quinol + fumarate  (cytosol)
   Genes: (S_promiscuus_M_contig20_5968_1) or (S_promiscuus_M_contig60_16627_1) or (S_promiscuus_M_contig26_7677_1) or (S_promiscuus_M_contig19_4366_1) or (S_promiscuus_M_contig13_2609_1)

4. IDH (ambiguous)
   D-threo-isocitrate + NADP+ ⇌ 2-oxoglutarate + CO2 + NADPH  (cytosol)
   Genes: S_promiscuus_M_contig10_1212_1